One subsystem of EMBL GEMs Nonlabens spongiae JCM 13191, a genome-scale metabolic model of Nonlabens spongiae JCM 13191: 4 reactions.
The model file names no subsystems; reactions are grouped by the subsystem or pathway that their identifiers have in BiGG, VMH, KEGG or MetaCyc, so a group may be only a fragment of its pathway.

1. 3 Hydroxyacyl ACPCoA Transacylase
   (R)-3-Hydroxydecanoyl-[acyl-carrier protein] + CoA ⇌ Acyl carrier protein + (R)-Hydroxydecanoyl-CoA  (cytosol)

2. 3 Hydroxyacyl ACPCoA Transacylase
   (R)-3-Hydroxyoctanoyl-[acyl-carrier protein] + CoA ⇌ Acyl carrier protein + (R)-Hydroxyoctanoyl-CoA  (cytosol)

3. 3R  3 Hydroxyacyl CoANADP oxidoreductase, EC 1.1.1.36
   3-Oxooctanoyl-CoA + H+ + NADPH ⇌ NADP+ + (R)-Hydroxyoctanoyl-CoA  (cytosol)

4. 3R  3 Hydroxyacyl CoANADP oxidoreductase, EC 1.1.1.36
   3-Oxodecanoyl-CoA + H+ + NADPH ⇌ NADP+ + (R)-Hydroxydecanoyl-CoA  (cytosol)

Subsystem: PHAs Metabolism